Glycosaminoglycan degradation - Monodelphis domestica (gray short-tailed opossum)
KEGG pathway mdo00531
Organism: Monodelphis domestica (gray short-tailed opossum) (Eukaryotes > Animals > Mammals > Didelphimorphia)
The steps and any description are KEGG's general ones. This genome's genes are matched to them by orthology.
Class: Metabolism > Glycan biosynthesis and metabolism

## Dermatan sulfate degradation (module M00076, complete in this genome)
1. Dermatan sulfate => (GalNAc)2 (GlcA)1 (LIdoA)1 (S)3. Reaction R07820. No gene is listed for this step.
2. (GalNAc)2 (GlcA)1 (LIdoA)1 (S)3 => (GalNAc)2 (GlcA)1 (LIdoA)1 (S)2. G13041 + H2O <=> G13042 + Sulfate (R07821, EC 3.1.6.13). Catalysed by iduronate 2-sulfatase: IDS (100025173).
3. (GalNAc)2 (GlcA)1 (LIdoA)1 (S)2 => (GalNAc)2 (GlcA)1 (S)2. G13042 + H2O <=> G12336 + L-Iduronic acid (R07822, EC 3.2.1.76). Catalysed by L-iduronidase: IDUA (103095028).
4. (GalNAc)2 (GlcA)1 (S)2 => (GalNAc)2 (GlcA)1 (S)1. G12336 + H2O <=> G13043 + Sulfate (R07823, EC 3.1.6.12). Catalysed by arylsulfatase B: ARSB (100032622).
5. (GalNAc)2 (GlcA)1 (S)1 => DWA-2. G13043 + H2O <=> DWA-2 + N-Acetylgalactosamine (R07824, EC 3.2.1.35). Catalysed by hyaluronoglucosaminidase: HYAL2 (100028633), HYAL1 (100028614), HYAL4 (100017029), HYAL3 (100028570), SPAM1 (100017190), 100016989, 100031013, HYAL1 (107648899).

## Heparan sulfate degradation (module M00078, partly present)
1. Heparan sulfate <=> (GlcA)2 (GlcN)1 (GlcNAc)1 (LIdoA)1 (S)4. Heparan sulfate + H2O <=> Heparan sulfate + G13034 (R07811, EC 3.2.1.166, 3.2.1.-). Catalysed by heparanase: HPSE (100026183); heparanase 2: HPSE2 (100020982).
2. (GlcA)2 (GlcN)1 (GlcNAc)1 (LIdoA)1 (S)4 => (GlcA)2 (GlcN)1 (GlcNAc)1 (LIdoA)1 (S)3. G13034 + H2O <=> G13035 + Sulfate (R07812, EC 3.1.6.13). Catalysed by iduronate 2-sulfatase: IDS.
3. (GlcA)2 (GlcN)1 (GlcNAc)1 (LIdoA)1 (S)3 => (GlcA)2 (GlcN)1 (GlcNAc)1 (S)3. G13035 + H2O <=> G13036 + L-Iduronic acid (R07813, EC 3.2.1.76). Catalysed by L-iduronidase: IDUA.
4. (GlcA)2 (GlcN)1 (GlcNAc)1 (S)3 => (GlcA)2 (GlcN)1 (GlcNAc)1 (S)2. G13036 + H2O <=> G13037 + Sulfate (R07814, EC 3.10.1.1). Catalysed by N-sulfoglucosamine sulfohydrolase: SGSH (100030803).
5. (GlcA)2 (GlcN)1 (GlcNAc)1 (S)2 => (GlcA)2 (GlcNAc)2 (S)2. Acetyl-CoA + G13037 <=> CoA + G13038 (R07815, EC 2.3.1.78). Catalysed by heparan-alpha-glucosaminide N-acetyltransferase: HGSNAT (100033053), 100015953.
6. (GlcA)2 (GlcNAc)2 (S)2 => (GlcA)2 (GlcNAc)1 (S)2. G13038 + H2O <=> G13039 + N-Acetyl-D-glucosamine (R07816, EC 3.2.1.50). Catalysed by alpha-N-acetylglucosaminidase: 100012130, NAGLU (100011816).
7. (GlcA)2 (GlcNAc)1 (S)2 => (GlcA)2 (GlcNAc)1 (S)1. Reaction R07817. No gene is listed for this step.
8. (GlcA)2 (GlcNAc)1 (S)1 => (GlcA)1 (GlcNAc)1 (S)1. G13040 + H2O <=> G09660 + D-Glucuronate (R07818, EC 3.2.1.31). Catalysed by beta-glucuronidase: GUSB (100010196).
9. (GlcA)1 (GlcNAc)1 (S)1 => (GlcA)1 (GlcNAc)1. Reaction R07819. No gene is listed for this step.

## Keratan sulfate degradation (module M00079, partly present)
1. Keratan sulfate => (Gal)2 (GlcNAc)2 (S)3. Reaction R07805. No gene is listed for this step.
2. (Gal)2 (GlcNAc)2 (S)3 => (Gal)2 (GlcNAc)2 (S)2. G01945 + H2O <=> G01977 + Sulfate (R07806, EC 3.1.6.4). Catalysed by N-acetylgalactosamine-6-sulfatase: GALNS (100026247).
3. (Gal)2 (GlcNAc)2 (S)2 => (Gal)1 (GlcNAc)2 (S)2. G01977 + H2O <=> G13073 + D-Galactose (R07807, EC 3.2.1.23). Catalysed by beta-galactosidase: GLB1 (100028615).
4. (Gal)1 (GlcNAc)2 (S)2 => (Gal)1 (GlcNAc)2 (S)1. Reaction R07808. No gene is listed for this step.
5. (Gal)1 (GlcNAc)2 (S)1 => (Gal)1 (GlcNAc)1 (S)1. G13074 + H2O <=> G01391 + N-Acetyl-D-glucosamine (R07809, EC 3.2.1.52). Catalysed by hexosaminidase: HEXB (100013886), HEXA (100017560).
* Alternative to steps 4-5: (Gal)1 (GlcNAc)2 (S)2 => (Gal)1 (GlcNAc)1 (S)1. G13073 + H2O <=> G01391 + N-Acetyl-D-glucosamine 6-sulfate (R07810, EC 3.2.1.52). Catalysed by hexosaminidase: HEXB, HEXA.

## Further reactions
* (GalNAc)2 (GlcA)1 (S)2 => DWA-2. G12336 + H2O <=> DWA-2 + N-Acetylgalactosamine 4-sulfate (R07825, EC 3.2.1.35). Catalysed by hyaluronoglucosaminidase: HYAL2, HYAL1, HYAL4, HYAL3, SPAM1, 100016989, 100031013.
* Hyaluronic acid => (GlcA)2 (GlcNAc)2. Hyaluronic acid + H2O <=> Hyaluronic acid + G00526 (R10905, EC 3.2.1.35). Catalysed by hyaluronoglucosaminidase: HYAL2, HYAL1, HYAL4, HYAL3, SPAM1, 100016989, 100031013.
* (GlcA)2 (GlcNAc)2 => (GlcA)1 (GlcNAc)2. G00526 + H2O <=> G00711 + D-Glucuronate (R10830, EC 3.2.1.31). Catalysed by beta-glucuronidase: GUSB.

## Modules complete in this genome
* Dermatan sulfate degradation (M00076)
* Chondroitin sulfate degradation (M00077)
